A KEGG organism pathway
Organism: Roseomonas mucosa (Prokaryotes > Bacteria > Alphaproteobacteria > Roseomonas)
The steps and any description are KEGG's general ones. This genome's genes are matched to them by orthology.
Only part of this genome's gene assignments is listed here.

## Genes
ffs (FOB66_19205): signal recognition particle 4.5S RNA [K01983]
secA (FOB66_14170): preprotein translocase subunit SecA [K03070; EC 7.4.2.8]
secB (FOB66_20340): protein-export chaperone SecB [K03071]
secD (FOB66_12500): protein translocase subunit SecD [K03072]
secE (FOB66_15505): preprotein translocase subunit SecE [K03073]
secF (FOB66_12505): protein translocase subunit SecF [K03074]
secG (FOB66_10170): preprotein translocase subunit SecG [K03075]
secY (FOB66_15320): preprotein translocase subunit SecY [K03076]
lepB (FOB66_10330): signal peptidase I [K03100; EC 3.4.21.89]
lspA (FOB66_08655): signal peptidase II [K03101; EC 3.4.23.36]
lspA (FOB66_13785): signal peptidase II [K03101; EC 3.4.23.36]
FOB66_11540: signal recognition particle protein [K03106; EC 3.6.5.4]
ftsY (FOB66_20960): signal recognition particle-docking protein FtsY [K03110]
FOB66_13455: twin-arginine translocase TatA/TatE family subunit [K03116]
tatC (FOB66_10830): twin-arginine translocase subunit TatC [K03118]
yajC (FOB66_10550): preprotein translocase subunit YajC [K03210]
yidC (FOB66_09125): membrane protein insertase YidC [K03217]

Name of this pathway: Protein export - Roseomonas mucosa
KEGG pathway rmuc03060
Class: Genetic Information Processing > Folding, sorting and degradation
